Pathway: Pyruvate metabolism - Guillardia theta
KEGG pathway gtt00620
Organism: Guillardia theta (Eukaryotes > Protists > other Eukaryota > Cryptomonads)
The steps and any description are KEGG's general ones. This genome's genes are matched to them by orthology.
Class: Metabolism > Carbohydrate metabolism

## Pyruvate oxidation, pyruvate => acetyl-CoA (module M00307, complete in this genome)
Step 1: Pyruvate + Thiamin diphosphate => 2-(alpha-Hydroxyethyl)thiamine diphosphate. Pyruvate + Thiamin diphosphate <=> 2-(alpha-Hydroxyethyl)thiamine diphosphate + CO2 (R00014, EC 1.2.4.1). Catalysed by pyruvate dehydrogenase E1 component subunit alpha: GUITHDRAFT_95428; pyruvate dehydrogenase E1 component subunit beta: GUITHDRAFT_150650.
Step 2: 2-(alpha-Hydroxyethyl)thiamine diphosphate + Enzyme N6-(lipoyl)lysine <=> [Dihydrolipoyllysine-residue acetyltransferase] S-acetyldihydrolipoyllysine + Thiamin diphosphate (R03270, EC 1.2.4.1). Catalysed by pyruvate dehydrogenase E1 component subunit alpha: GUITHDRAFT_95428; pyruvate dehydrogenase E1 component subunit beta: GUITHDRAFT_150650.
Step 3: [Dihydrolipoyllysine-residue acetyltransferase] S-acetyldihydrolipoyllysine <=> Acetyl-CoA + Enzyme N6-(dihydrolipoyl)lysine. Acetyl-CoA + Enzyme N6-(dihydrolipoyl)lysine <=> CoA + [Dihydrolipoyllysine-residue acetyltransferase] S-acetyldihydrolipoyllysine (R02569, EC 2.3.1.12). Catalysed by pyruvate dehydrogenase E2 component (dihydrolipoyllysine-residue acetyltransferase): GUITHDRAFT_159139, GUITHDRAFT_93507.
* Alternative to steps 1-3: Pyruvate => Acetyl-CoA. Pyruvate + CoA + NAD+ <=> Acetyl-CoA + CO2 + NADH + H+ (R00209, EC 1.2.1.104). Catalysed by pyruvate dehydrogenase E1 component subunit alpha: GUITHDRAFT_95428; pyruvate dehydrogenase E1 component subunit beta: GUITHDRAFT_150650; dihydrolipoyl dehydrogenase: GUITHDRAFT_114865, GUITHDRAFT_153631, GUITHDRAFT_158568; pyruvate dehydrogenase E2 component (dihydrolipoyllysine-residue acetyltransferase): GUITHDRAFT_159139, GUITHDRAFT_93507.
Step 4: Enzyme N6-(dihydrolipoyl)lysine <=> Enzyme N6-(lipoyl)lysine. Enzyme N6-(dihydrolipoyl)lysine + NAD+ <=> Enzyme N6-(lipoyl)lysine + NADH + H+ (R07618, EC 1.8.1.4). Catalysed by dihydrolipoyl dehydrogenase: GUITHDRAFT_114865, GUITHDRAFT_153631, GUITHDRAFT_158568.

## CAM (Crassulacean acid metabolism), dark (module M00168, complete in this genome)
Step 1: Phosphoenolpyruvate + CO2 => Oxaloacetate. Orthophosphate + Oxaloacetate <=> H2O + Phosphoenolpyruvate + CO2 (R00345, EC 4.1.1.31). Catalysed by phosphoenolpyruvate carboxylase: GUITHDRAFT_105170, GUITHDRAFT_121941.
Step 2: Oxaloacetate <=> (S)-Malate. (S)-Malate + NAD+ <=> Oxaloacetate + NADH + H+ (R00342, EC 1.1.1.37). Catalysed by malate dehydrogenase: GUITHDRAFT_163842, GUITHDRAFT_64327; malate dehydrogenase: GUITHDRAFT_154188.

## CAM (Crassulacean acid metabolism), light (module M00169, complete in this genome)
Step 1: (S)-Malate <=> Pyruvate + CO2. (S)-Malate + NADP+ <=> Pyruvate + CO2 + NADPH + H+ (R00216, EC 1.1.1.40). Catalysed by malate dehydrogenase (oxaloacetate-decarboxylating)(NADP+): GUITHDRAFT_134382, GUITHDRAFT_149994, GUITHDRAFT_152903, GUITHDRAFT_158019, GUITHDRAFT_65858, GUITHDRAFT_91319, GUITHDRAFT_95097.
Step 2: Pyruvate <=> Phosphoenolpyruvate. ATP + Pyruvate + Orthophosphate <=> AMP + Phosphoenolpyruvate + Diphosphate (R00206, EC 2.7.9.1). Catalysed by pyruvate, orthophosphate dikinase: GUITHDRAFT_160331.

## Further reactions
* Phosphoenolpyruvate => Pyruvate. ATP + Pyruvate <=> ADP + Phosphoenolpyruvate (R00200, EC 2.7.1.40). Catalysed by pyruvate kinase: GUITHDRAFT_101689, GUITHDRAFT_98395.
* Acetyl phosphate => Acetate. Acetyl phosphate + H2O <=> Acetate + Orthophosphate (R00317, EC 3.6.1.7). Catalysed by acylphosphatase: GUITHDRAFT_71256.
* Acetate <=> Acetyl adenylate. ATP + Acetate <=> Diphosphate + Acetyl adenylate (R00316, EC 6.2.1.1). Catalysed by acetyl-CoA synthetase: GUITHDRAFT_116204, GUITHDRAFT_157624.
* Acetyl adenylate <=> Acetyl-CoA. Acetyl adenylate + CoA <=> AMP + Acetyl-CoA (R00236, EC 6.2.1.1). Catalysed by acetyl-CoA synthetase: GUITHDRAFT_116204, GUITHDRAFT_157624.
* Acetyl-CoA => Acetoacetyl-CoA. 2 Acetyl-CoA <=> CoA + Acetoacetyl-CoA (R00238, EC 2.3.1.9). Catalysed by acetyl-CoA C-acetyltransferase: GUITHDRAFT_160324.
* Acetyl-CoA => Malonyl-CoA. ATP + Acetyl-CoA + HCO3- <=> ADP + Orthophosphate + Malonyl-CoA (R00742, EC 6.4.1.2). Catalysed by acetyl-CoA carboxylase / biotin carboxylase 1: GUITHDRAFT_68771.
* Acetyl-CoA => alpha-Isopropylmalate. alpha-Isopropylmalate + CoA <=> Acetyl-CoA + 3-Methyl-2-oxobutanoic acid + H2O (R01213, EC 2.3.3.13). Catalysed by 2-isopropylmalate synthase: LeuA (GUITHDRAFT_192467), GUITHDRAFT_64472, GUITHDRAFT_72331.
* (R)-Lactate => Pyruvate. (R)-Lactate + Acceptor <=> Pyruvate + Reduced acceptor (R00297, EC 1.1.99.6). Catalysed by D-lactate dehydrogenase: GUITHDRAFT_96154.
* Phosphoenolpyruvate => Pyruvate. Nucleoside triphosphate + Pyruvate <=> NDP + Phosphoenolpyruvate (R02320, EC 2.7.1.40). Catalysed by pyruvate kinase: GUITHDRAFT_101689, GUITHDRAFT_98395.
* Oxaloacetate <=> Phosphoenolpyruvate. Diphosphate + Oxaloacetate <=> Orthophosphate + Phosphoenolpyruvate + CO2 (R00346, EC 4.1.1.38). Catalysed by phosphoenolpyruvate carboxykinase (diphosphate): GUITHDRAFT_84236.
* (S)-Malate <=> Fumarate. (S)-Malate <=> Fumarate + H2O (R01082, EC 4.2.1.2). Catalysed by fumarate hydratase, class I: GUITHDRAFT_101390; fumarate hydratase, class II: GUITHDRAFT_47205.
* Acetaldehyde <=> Acetate. Acetaldehyde + NAD+ + H2O <=> Acetate + NADH + H+ (R00710, EC 1.2.1.3). Catalysed by aldehyde dehydrogenase (NAD+): GUITHDRAFT_108704, GUITHDRAFT_64806, GUITHDRAFT_68828, GUITHDRAFT_87589.
* Ethanol <=> Acetaldehyde. Ethanol + NAD+ <=> Acetaldehyde + NADH + H+ (R00754, EC 1.1.1.1). Catalysed by S-(hydroxymethyl)glutathione dehydrogenase / alcohol dehydrogenase: GUITHDRAFT_96450.
* (R)-S-Lactoylglutathione => (R)-Lactate. (R)-S-Lactoylglutathione + H2O <=> Glutathione + (R)-Lactate (R01736, EC 3.1.2.6). Catalysed by hydroxyacylglutathione hydrolase: GUITHDRAFT_154527, GUITHDRAFT_159817, GUITHDRAFT_67887.
* (R)-Lactaldehyde <=> Methylglyoxal. (R)-Lactaldehyde + NAD+ <=> Methylglyoxal + NADH + H+ (R02527, EC 1.1.1.79). Catalysed by glyoxylate/hydroxypyruvate reductase: GUITHDRAFT_91234.
* Methylglyoxal => (R)-Lactate. (R)-Lactate <=> Methylglyoxal + H2O (R09796, EC 4.2.1.130). Catalysed by D-lactate dehydratase: GUITHDRAFT_85381.
* (R)-S-Lactoylglutathione <=> Methylglyoxal. (R)-S-Lactoylglutathione <=> Glutathione + Methylglyoxal (R02530, EC 4.4.1.5). Catalysed by lactoylglutathione lyase: GUITHDRAFT_149019.

## Other genes on the map
* GUITHDRAFT_159505: hypothetical protein [K21682; EC 1.2.1.51]

## Modules complete in this genome
* CAM (Crassulacean acid metabolism), dark (M00168)
* Pyruvate oxidation, pyruvate => acetyl-CoA (M00307)
* CAM (Crassulacean acid metabolism), light (M00169)
